Exchange and demand reactions in Parvimonas parva
Subsystem of 2769485.3 (emmamglass/ProbioticsAndWomensHealth), a genome-scale metabolic model of Parvimonas parva. It holds 54 reactions.

Boundary reactions, extracellular, both ways: Mg; Mn2+; L-Tryptophan; Inosine; Nicotinamide; Cl-; Oxaloacetate; L-Phenylalanine; PAN; Phosphate; Deoxycytidine; Thyminose; L-Cysteine; L-Valine; Nitrate; Co2+; Thiamin; Pyridoxol; Ca2+; L-Leucine; L-Proline; Trithionate; Sulfate; K+; D-Fructose; BIOT; L-Tyrosine; Adenosine; L-Methionine; Fe2+; L-Threonine; 3-Oxalomalate; L-Histidine; Na+; Folate; L-Alanine; Citrulline; Deoxyadenosine; Riboflavin; H+; Nitrite; H2O; Ubiquinol-8; L-Arginine; L-Asparagine; L-Aspartate; L-Glutamine; L-Glutamate; Glycine; L-Isoleucine; L-Lysine; L-Serine; D-Glucose.
Boundary reactions, cytosol, leaves the system: Biomass.